Transport, extracellular in Solibacillus silvestris DSM 12223
Subsystem of EMBL GEMs Solibacillus silvestris DSM 12223, a genome-scale metabolic model of Solibacillus silvestris DSM 12223. It holds 36 reactions and 36 genes.
The model file names no subsystems; reactions are grouped by the subsystem or pathway that their identifiers have in BiGG, VMH, KEGG or MetaCyc, so a group may be only a fragment of its pathway.

reaction | equation | compartment | EC | gene rule | PMID
ACALDt: Acetaldehyde reversible transport | Acetaldehyde [extracellular space] <-> Acetaldehyde [cytosol] | several | - | none (spontaneous) | -
ALAt2r: L alanine reversible transport via proton symport | L-Alanine [extracellular space] + H+ [extracellular space] <-> L-Alanine [cytosol] + H+ [cytosol] | several | - | WP_008404646.1 or WP_008408166.1 or WP_061550136.1 | -
ARGt2r: L arganine reversible transport via proton symport | L-Arginine [extracellular space] + H+ [extracellular space] -> L-Arginine [cytosol] + H+ [cytosol] | several | - | WP_008405000.1 | -
BZt: Benzoate transport (diffusion) | Benzoate [extracellular space] <-> Benzoate [cytosol] | several | - | none (spontaneous) | -
CADVt: Lysine/Cadaverine antiporter | 1,5-Diaminopentane [cytosol] + H+ [extracellular space] + L-Lysine [extracellular space] -> H+ [cytosol] + L-Lysine [cytosol] + 1,5-Diaminopentane [extracellular space] | several | - | - | -
CITt2r: Citrate reversible transport via symport | Citrate [extracellular space] + H+ [extracellular space] -> Citrate [cytosol] + H+ [cytosol] | several | - | WP_008405291.1 | -
CO2t: CO2 transporter via diffusion | CO2 [extracellular space] <-> CO2 [cytosol] | several | - | none (spontaneous) | -
DCYTt2: Deoxycytidine transport in via proton symport | Deoxycytidine [extracellular space] + H+ [extracellular space] -> Deoxycytidine [cytosol] + H+ [cytosol] | several | - | WP_008407663.1 | -
D_LACt2: D lactate transport via proton symport | H+ [extracellular space] + D-Lactate [extracellular space] <-> H+ [cytosol] + D-Lactate [cytosol] | several | - | - | -
DRIBabc: Deoxyribose transport via ABC system | ATP [cytosol] + H2O [cytosol] + Deoxyribose [extracellular space] -> ADP [cytosol] + H+ [cytosol] + Phosphate [cytosol] + Deoxyribose [cytosol] | several | - | WP_008408347.1 and WP_008408348.1 and WP_008408350.1 and WP_008408352.1 | -
ETHAt: Ethanolamine transport via diffusion  extracellular | Ethanolamine [extracellular space] <-> Ethanolamine [cytosol] | several | - | - | -
GLYCt: Glycerol transport via channel | Glycerol [cytosol] <-> Glycerol [extracellular space] | several | - | WP_008403959.1 | -
GLYt2r: Glycine reversible transport via proton symport | Glycine [extracellular space] + H+ [extracellular space] <-> Glycine [cytosol] + H+ [cytosol] | several | - | WP_061550136.1 | -
GUAt2r: Guanine reversible transport via proton symport | Guanine [extracellular space] + H+ [extracellular space] -> Guanine [cytosol] + H+ [cytosol] | several | - | WP_008404255.1 or WP_008408515.1 | -
H2Ot: H2O transport via diffusion | H2O [extracellular space] <-> H2O [cytosol] | several | - | none (spontaneous) | -
H2St | Hydrogen sulfide [extracellular space] <-> Hydrogen sulfide [cytosol] | several | - | none (spontaneous) | -
HXANt2r: Hypoxanthine reversible transport via proton symport | H+ [extracellular space] + Hypoxanthine [extracellular space] -> H+ [cytosol] + Hypoxanthine [cytosol] | several | - | WP_008404255.1 or WP_008408515.1 | -
INDOLEt2r: Indole transport via proton symport, reversible | H+ [extracellular space] + Indole [extracellular space] <-> H+ [cytosol] + Indole [cytosol] | several | - | - | -
Kt2r: Potassium reversible transport  via proton symport | H+ [extracellular space] + Potassium [extracellular space] -> H+ [cytosol] + Potassium [cytosol] | several | - | WP_008403478.1 or (WP_008403478.1 and WP_008403524.1) or (WP_008403522.1 and WP_008403523.1) | -
LYSt2r: L lysine reversible transport via proton symport | H+ [extracellular space] + L-Lysine [extracellular space] -> H+ [cytosol] + L-Lysine [cytosol] | several | - | WP_008408002.1 | -
NAt3_1: Sodium proton antiporter  HNA is 11 | Sodium [cytosol] + H+ [extracellular space] -> H+ [cytosol] + Sodium [extracellular space] | several | - | WP_008404792.1 or WP_008407449.1 or WP_008407450.1 or WP_008407452.1 or WP_008407454.1 or WP_008407456.1 or WP_008407457.1 or WP_014825047.1 | -
NAt3_15: Sodium proton antiporter (H:NA is 1.5) | 2 Sodium [cytosol] + 3 H+ [extracellular space] -> 3 H+ [cytosol] + 2 Sodium [extracellular space] | several | - | WP_008406971.1 | -
NH4t: Ammonia reversible transport | Ammonium [extracellular space] <-> Ammonium [cytosol] | several | - | WP_008408501.1 (can also be spontaneous) | -
NMNt7: NMN transport via NMN glycohydrolase | H2O [cytosol] + NMN [extracellular space] -> H+ [cytosol] + Nicotinamide [cytosol] + Alpha-D-Ribose 5-phosphate [cytosol] | several | 3.2.2.14 | - | -
O2t: O2 transport  diffusion | O2 [extracellular space] <-> O2 [cytosol] | several | - | none (spontaneous) | -
PIt2r: Phosphate reversible transport via symport | H+ [extracellular space] + Phosphate [extracellular space] <-> H+ [cytosol] + Phosphate [cytosol] | several | - | WP_008405600.1 or WP_008405850.1 | -
PNTOt2: Pantothenate reversible transport via proton symport | H+ [extracellular space] + (R)-Pantothenate [extracellular space] <-> H+ [cytosol] + (R)-Pantothenate [cytosol] | several | - | WP_008408775.1 | -
PNTOt4: Pantothenate sodium symporter | Sodium [extracellular space] + (R)-Pantothenate [extracellular space] <-> Sodium [cytosol] + (R)-Pantothenate [cytosol] | several | - | WP_008407111.1 | -
PROt2r: L proline reversible transport via proton symport | H+ [extracellular space] + L-Proline [extracellular space] <-> H+ [cytosol] + L-Proline [cytosol] | several | - | WP_008405506.1 | -
SERt4: L-serine via sodium symport | Sodium [extracellular space] + L-Serine [extracellular space] -> Sodium [cytosol] + L-Serine [cytosol] | several | - | WP_008405993.1 | -
SO4t4_2: SO4t4 2 | 2 Sodium [extracellular space] + Sulfate [extracellular space] -> 2 Sodium [cytosol] + Sulfate [cytosol] | several | - | WP_008407948.1 | -
SPMDt3: Spermidine transport out via proton antiport | Spermidine [cytosol] + H+ [extracellular space] -> H+ [cytosol] + Spermidine [extracellular space] | several | - | WP_008406182.1 | -
THMt2: Thiamine transport in via proton symport | H+ [extracellular space] + Thiamin [extracellular space] -> H+ [cytosol] + Thiamin [cytosol] | several | - | - | -
THRt4: L-threonine  via sodium symport | Sodium [extracellular space] + L-Threonine [extracellular space] -> Sodium [cytosol] + L-Threonine [cytosol] | several | - | WP_008405993.1 | -
UREAt: Urea transport via facilitate diffusion | Urea [extracellular space] <-> Urea [cytosol] | several | - | - | -
URIt2: Uridine transport in via proton symport | H+ [extracellular space] + Uridine [extracellular space] -> H+ [cytosol] + Uridine [cytosol] | several | - | WP_008407663.1 | -

Genes: WP_008404646.1, WP_008408166.1, WP_061550136.1, WP_008405000.1, WP_008405291.1, WP_008407663.1, WP_008408347.1, WP_008408348.1, WP_008408350.1, WP_008408352.1, WP_008403959.1, WP_008404255.1, WP_008408515.1, WP_008403478.1, WP_008403524.1, WP_008403522.1, WP_008403523.1, WP_008408002.1, WP_008404792.1, WP_008407449.1, WP_008407450.1, WP_008407452.1, WP_008407454.1, WP_008407456.1, WP_008407457.1, WP_014825047.1, WP_008406971.1, WP_008408501.1, WP_008405600.1, WP_008405850.1, WP_008408775.1, WP_008407111.1, WP_008405506.1, WP_008405993.1, WP_008407948.1, WP_008406182.1